Teichoic acid biosynthesis in Levilactobacillus paucivorans

Class: Cell wall biogenesis. Proteins placed by automatic annotation (unreviewed entries).

Member: N-acetylglucosaminyldiphosphoundecaprenol N-acetyl-beta-D-mannosaminyltransferase (EC 2.4.1.187). Genes: IV54_GL000339 (A0A0R2LUK9)
  UDP-N-acetyl-alpha-D-mannosamine + N-acetyl-alpha-D-glucosaminyl-di-trans,octa-cis-undecaprenyl diphosphate = N-acetyl-beta-D-mannosaminyl-(1->4)-N-acetyl-alpha-D-glucosaminyl di-trans,octa-cis-undecaprenyl diphosphate + UDP + H(+) [RHEA:16053]
